KDO(2)-lipid A biosynthesis in Novosphingobium hassiacum

Class: Glycolipid biosynthesis. Proteins placed by automatic annotation (unreviewed entries).

Other members. Genes: acpP (GGQ88_000249, A0A7W6EUS2)
